# Benzoate degradation - Rhizobium phaseoli
KEGG pathway rpha00362
Organism: Rhizobium phaseoli (Prokaryotes > Bacteria > Alphaproteobacteria > Rhizobium)
The steps and any description are KEGG's general ones. This genome's genes are matched to them by orthology.
Class: Metabolism > Xenobiotics biodegradation and metabolism

[Catechol ortho-cleavage, catechol => 3-oxoadipate (module M00568, partly present)]
1. Catechol => cis,cis-Muconate. Catechol + Oxygen <=> cis,cis-Muconate (R00817, EC 1.13.11.1). Catalysed by catechol 1,2-dioxygenase: AMC79_CH03880.
2. cis,cis-Muconate <=> (S)-5-Oxo-2,5-dihydrofuran-2-acetate. Reaction R06989. No gene is listed for this step.
3. (S)-5-Oxo-2,5-dihydrofuran-2-acetate <=> 2-Oxo-2,3-dihydrofuran-5-acetate. Reaction R06990. No gene is listed for this step.
4. 2-Oxo-2,3-dihydrofuran-5-acetate => 3-Oxoadipate. 2-Oxo-2,3-dihydrofuran-5-acetate + H2O <=> 3-Oxoadipate (R02991, EC 3.1.1.24). Catalysed by 3-oxoadipate enol-lactonase: pcaD (AMC79_PB00063).

[Further reactions]
* Catechol => 2-Hydroxymuconate semialdehyde. Catechol + Oxygen <=> 2-Hydroxymuconate semialdehyde (R00816, EC 1.13.11.2). Catalysed by catechol 2,3-dioxygenase: AMC79_CH01278.
* 3-Oxoadipate => 3-Oxoadipyl-CoA. Succinyl-CoA + 3-Oxoadipate <=> Succinate + 3-Oxoadipyl-CoA (R02990, EC 2.8.3.6). Catalysed by 3-oxoadipate CoA-transferase, alpha subunit: pcaI (AMC79_PB00150); 3-oxoadipate CoA-transferase, beta subunit: pcaJ (AMC79_PB00151).
* 3-Oxoadipyl-CoA => Succinyl-CoA + Acetyl-CoA. Succinyl-CoA + Acetyl-CoA <=> CoA + 3-Oxoadipyl-CoA (R00829, EC 2.3.1.174). Catalysed by 3-oxoadipyl-CoA thiolase: pcaF (AMC79_PB00152).
* 3,4-Dihydroxybenzoate => 3-Carboxy-cis,cis-muconate. 3,4-Dihydroxybenzoate + Oxygen <=> 3-Carboxy-cis,cis-muconate (R01631, EC 1.13.11.3). Catalysed by protocatechuate 3,4-dioxygenase, alpha subunit: pcaG (AMC79_PB00060); protocatechuate 3,4-dioxygenase, beta subunit: pcaH (AMC79_PB00061).
* 3-Carboxy-cis,cis-muconate => 2-Carboxy-2,5-dihydro-5-oxofuran-2-acetate. 2-Carboxy-2,5-dihydro-5-oxofuran-2-acetate <=> 3-Carboxy-cis,cis-muconate (R03307, EC 5.5.1.2). Catalysed by 3-carboxy-cis,cis-muconate cycloisomerase: pcaB (AMC79_PB00059).
* 2-Carboxy-2,5-dihydro-5-oxofuran-2-acetate <=> 2-Oxo-2,3-dihydrofuran-5-acetate. 2-Carboxy-2,5-dihydro-5-oxofuran-2-acetate <=> 2-Oxo-2,3-dihydrofuran-5-acetate + CO2 (R03470, EC 4.1.1.44). Catalysed by 4-carboxymuconolactone decarboxylase: AMC79_PD00420, AMC79_PC00102, pcaC-2 (AMC79_PC00127), pcaC-1 (AMC79_PB00062).
* Parapyruvate => Pyruvate. Parapyruvate <=> 2 Pyruvate (R00008, EC 4.1.3.17). Catalysed by 4-hydroxy-4-methyl-2-oxoglutarate aldolase: AMC79_PA00287.
* 4-Hydroxybenzoate <=> 3,4-Dihydroxybenzoate. 4-Hydroxybenzoate + Oxygen + NADPH + H+ <=> 3,4-Dihydroxybenzoate + NADP+ + H2O (R01298, EC 1.14.13.2). Catalysed by p-hydroxybenzoate 3-monooxygenase: pobA (AMC79_CH03604).
* 3-Hydroxypimeloyl-CoA => 3-Oxopimeloyl-CoA. 3-Hydroxypimeloyl-CoA + NAD+ <=> 3-Oxopimeloyl-CoA + NADH + H+ (R05305, EC 1.1.1.35). Catalysed by 3-hydroxyacyl-CoA dehydrogenase / enoyl-CoA hydratase / 3-hydroxybutyryl-CoA epimerase: fadJ (AMC79_CH00595).
* Glutaryl-CoA => Crotonoyl-CoA. Glutaryl-CoA + Electron-transferring flavoprotein <=> Crotonoyl-CoA + Reduced electron-transferring flavoprotein + CO2 (R02488, EC 1.3.8.6). Catalysed by glutaryl-CoA dehydrogenase: gcdH (AMC79_PB00222).
* Crotonoyl-CoA => (S)-3-Hydroxybutanoyl-CoA. (S)-3-Hydroxybutanoyl-CoA <=> Crotonoyl-CoA + H2O (R03026, EC 4.2.1.17). Catalysed by enoyl-CoA hydratase: fadB (AMC79_CH00397); 3-hydroxyacyl-CoA dehydrogenase / enoyl-CoA hydratase / 3-hydroxybutyryl-CoA epimerase: fadJ.
* (S)-3-Hydroxybutanoyl-CoA => Acetoacetyl-CoA. (S)-3-Hydroxybutanoyl-CoA + NADP+ <=> Acetoacetyl-CoA + NADPH + H+ (R01976, EC 1.1.1.157). Catalysed by 3-hydroxybutyryl-CoA dehydrogenase: hbdA (AMC79_CH03998).
* Acetoacetyl-CoA => Acetyl-CoA. 2 Acetyl-CoA <=> CoA + Acetoacetyl-CoA (R00238, EC 2.3.1.9). Catalysed by acetyl-CoA C-acetyltransferase: fadA (AMC79_CH00594), AMC79_PA00093, phbA (AMC79_CH04238), vraB (AMC79_PD00019).
* 4-Carboxy-4-hydroxy-2-oxoadipate <=> Oxaloacetate + Pyruvate (R00350, EC 4.1.3.17). Catalysed by 4-hydroxy-4-methyl-2-oxoglutarate aldolase: AMC79_PA00287.
* 3-Sulfocatechol => 2-Hydroxymuconate. 3-Sulfocatechol + Oxygen + H2O <=> 2-Hydroxymuconate + Sulfite (R07795, EC 1.13.11.2). Catalysed by catechol 2,3-dioxygenase: AMC79_CH01278.
